MapMan bin: Multi-process regulation > Rop-GTPase regulatory system > RopGEF guanine nucleotide exchange factor activities > exchange factor (SWAP70)
Species: Calamus simplicifolius
Database: MapMan bin assignment (PLAZA 5.0)
Identifier: 27.4.3.3
Parent bin: Multi-process regulation > Rop-GTPase regulatory system > RopGEF guanine nucleotide exchange factor activities

Genes assigned to this bin (2):
- CALSI_Maker00033990
- CALSI_Maker00047624
